MapMan bin: RNA biosynthesis > organelle machinery > RNA polymerase activities > plastid-encoded RNA polymerase (PEP) complex > regulatory co-factor components > FSD2-interacting component PRDA1
Species: Cenchrus purpureus
Database: MapMan bin assignment (PLAZA 5.0)
Identifier: 15.6.1.2.3.10
Parent bin: RNA biosynthesis > organelle machinery > RNA polymerase activities > plastid-encoded RNA polymerase (PEP) complex > regulatory co-factor components

Genes assigned to this bin (2):
- GWHGAORA063451
- GWHGAORA020980
